Organism: Eremothecium gossypii ATCC 10895. Proteins placed by automatic annotation (unreviewed entries).

Sub-pathway: alpha-D-mannose 1-phosphate from D-fructose 6-phosphate
Step 2 of 2: phosphomannomutase (EC 5.4.2.8). Genes: AGOS_ABR236W (Q75CY6)
  alpha-D-mannose 1-phosphate = D-mannose 6-phosphate [RHEA:11140]

Pathway: GDP-alpha-D-mannose biosynthesis (nucleotide-sugar biosynthesis) in Eremothecium gossypii ATCC 10895.
